Organism: Aquisalinus flavus. Proteins placed by automatic annotation (unreviewed entries).

Sub-pathway: chorismate from D-erythrose 4-phosphate and phosphoenolpyruvate
Step 2 of 7: 3-dehydroquinate synthase (EC 4.2.3.4). Genes: aroB (GCM10011342_12470, A0A8J2V2M3)
  7-phospho-2-dehydro-3-deoxy-D-arabino-heptonate = 3-dehydroquinate + phosphate [RHEA:21968]
Step 3 of 7: 3-dehydroquinate dehydratase (EC 4.2.1.10). Genes: aroQ (GCM10011342_08300, A0A8J2Y4S8)
  3-dehydroquinate = 3-dehydroshikimate + H2O [RHEA:21096]
Step 4 of 7: shikimate dehydrogenase (NADP(+)) (EC 1.1.1.25). Genes: coaE (GCM10011342_24410, A0A8J2Y455)
  shikimate + NADP(+) = 3-dehydroshikimate + NADPH + H(+) [RHEA:17737]
Step 5 of 7: shikimate kinase (EC 2.7.1.71). Genes: aroK (GCM10011342_12460, A0A8J2V1U5)
  shikimate + ATP = 3-phosphoshikimate + ADP + H(+) [RHEA:13121]
Step 6 of 7: 3-phosphoshikimate 1-carboxyvinyltransferase (EC 2.5.1.19). Genes: aroA (GCM10011342_22070, A0A8J2V389)
  3-phosphoshikimate + phosphoenolpyruvate = 5-O-(1-carboxyvinyl)-3-phosphoshikimate + phosphate [RHEA:21256]
Step 7 of 7: chorismate synthase (EC 4.2.3.5). Genes: aroC (GCM10011342_18550, A0A8J2V5R1)
  5-O-(1-carboxyvinyl)-3-phosphoshikimate = chorismate + phosphate [RHEA:21020]

Pathway: chorismate biosynthesis (metabolic intermediate biosynthesis) in Aquisalinus flavus.
